Pathway: Ether lipid metabolism - Chiloscyllium plagiosum (whitespotted bambooshark)
KEGG pathway cpla00565
Organism: Chiloscyllium plagiosum (whitespotted bambooshark) (Eukaryotes > Animals > other Vertebrates > Cartilaginous fishes)
The steps and any description are KEGG's general ones. This genome's genes are matched to them by orthology.
Class: Metabolism > Lipid metabolism

[Sulfoglycolipids biosynthesis, ceramide/1-alkyl-2-acylglycerol => sulfatide/seminolipid (module M00067, complete in this genome)]
1. N-Acylsphingosine => Galactosylceramide. UDP-alpha-D-galactose + N-Acylsphingosine <=> UDP + Galactosylceramide (R01500, EC 2.4.1.47). Catalysed by ceramide galactosyltransferase: 122541891, ugt8 (122553344).
2. Galactosylceramide => Sulfatide. 3'-Phosphoadenylyl sulfate + Galactosylceramide <=> Adenosine 3',5'-bisphosphate + Sulfatide (R04017, EC 2.8.2.11). Catalysed by galactosylceramide sulfotransferase: gal3st1a (122562639).
3. New starting compound: 1-Alkyl-2-acylglycerol => Galactosyl-1-alkyl-2-acylglycerol. 1-Alkyl-2-acylglycerol + UDP-alpha-D-galactose <=> Galactosyl-1-alkyl-2-acylglycerol + UDP (R10804, EC 2.4.1.47). Catalysed by ceramide galactosyltransferase: 122541891, ugt8.
4. Galactosyl-1-alkyl-2-acylglycerol => Seminolipid. 3'-Phosphoadenylyl sulfate + Galactosyl-1-alkyl-2-acylglycerol <=> Adenosine 3',5'-bisphosphate + Seminolipid (R10805, EC 2.8.2.11). Catalysed by galactosylceramide sulfotransferase: gal3st1a.

[Further reactions]
  O-1-Alk-1-enyl-2-acyl-sn-glycero-3-phosphoethanolamine => 1-(1-Alkenyl)-sn-glycero-3-phosphoethanolamine. O-1-Alk-1-enyl-2-acyl-sn-glycero-3-phosphoethanolamine + H2O <=> 1-(1-Alkenyl)-sn-glycero-3-phosphoethanolamine + Carboxylate (R07379, EC 3.1.1.4). Catalysed by secretory phospholipase A2: pla2g10 (122560478), 122548778, pla2g1b (122562419), 122562488, 122562836, proca1 (122564031), 122558063, 122541712, pla2g12b (122541910), 122542977; phospholipase B1, membrane-associated: si:dkey-177p2.18 (122553958), plb1 (122548494); cytosolic phospholipase A2: 122553857, 122554454; calcium-independent phospholipase A2: pla2g6 (122542241); HRAS-like suppressor 3: 122545609, 122548189.
  1-(1-Alkenyl)-sn-glycero-3-phosphoethanolamine => 1-(1-Alkenyl)-sn-glycerol. 1-(1-Alkenyl)-sn-glycero-3-phosphoethanolamine + H2O <=> 1-(1-Alkenyl)-sn-glycerol + Ethanolamine phosphate (R07380, EC 3.1.4.-). Catalysed by ectonucleotide pyrophosphatase/phosphodiesterase family member 6: enpp6 (122557707).
  1-(1-Alkenyl)-sn-glycero-3-phosphoethanolamine => 1-(1-Alkenyl)-sn-glycero-3-phosphate. 1-(1-Alkenyl)-sn-glycero-3-phosphoethanolamine + H2O <=> 1-(1-Alkenyl)-sn-glycero-3-phosphate + Ethanolamine (R07388, EC 3.1.4.39). Catalysed by ectonucleotide pyrophosphatase/phosphodiesterase family member 2: enpp2 (122549333); lysophospholipase D: gdpd1 (122563908).
  O-1-Alk-1-enyl-2-acyl-sn-glycero-3-phosphoethanolamine <=> 1-Alkenyl-2-acylglycerol. O-1-Alk-1-enyl-2-acyl-sn-glycero-3-phosphoethanolamine + CMP <=> 1-Alkenyl-2-acylglycerol + CDP-ethanolamine (R07384, EC 2.7.8.1). Catalysed by ethanolaminephosphotransferase: selenoi (122540463); choline/ethanolamine phosphotransferase: 122563337.
  O-1-Alk-1-enyl-2-acyl-sn-glycero-3-phosphoethanolamine => 2-Acyl-1-(1-alkenyl)-sn-glycero-3-phosphate. O-1-Alk-1-enyl-2-acyl-sn-glycero-3-phosphoethanolamine + H2O <=> 2-Acyl-1-(1-alkenyl)-sn-glycero-3-phosphate + Ethanolamine (R07385, EC 3.1.4.4). Catalysed by phospholipase D1/2: 122544415, 122556122; phospholipase D3/4: pld7 (122543821), 122553572, pld3 (122542714).
  1-Alkyl-2-acetyl-sn-glycerol => 2-Acetyl-1-alkyl-sn-glycero-3-phosphocholine. CDP-choline + 1-Alkyl-2-acetyl-sn-glycerol <=> CMP + 2-Acetyl-1-alkyl-sn-glycero-3-phosphocholine (R04321, EC 2.7.8.2). Catalysed by diacylglycerol cholinephosphotransferase: 122559338; choline/ethanolamine phosphotransferase: 122563337.
  2-Acetyl-1-alkyl-sn-glycero-3-phosphocholine => 1-Organyl-2-lyso-sn-glycero-3-phosphocholine. 2-Acetyl-1-alkyl-sn-glycero-3-phosphocholine + H2O <=> 1-Organyl-2-lyso-sn-glycero-3-phosphocholine + Acetate (R04452, EC 3.1.1.47). Catalysed by platelet-activating factor acetylhydrolase: 122563603, pla2g7 (122540884); platelet-activating factor acetylhydrolase IB subunit alpha: 122563957; platelet-activating factor acetylhydrolase IB subunit beta/gamma: pafah1b2 (122540635), 122541575.
  1-Organyl-2-lyso-sn-glycero-3-phosphocholine => 2-Acetyl-1-alkyl-sn-glycero-3-phosphocholine. Acetyl-CoA + 1-Organyl-2-lyso-sn-glycero-3-phosphocholine <=> CoA + 2-Acetyl-1-alkyl-sn-glycero-3-phosphocholine (R03437, EC 2.3.1.67). Catalysed by lysophosphatidylcholine acyltransferase / lyso-PAF acetyltransferase: 122549735, lpcat2 (122558437).
  1-Organyl-2-lyso-sn-glycero-3-phosphocholine => 1-Radyl-2-acyl-sn-glycero-3-phosphocholine. Acyl-CoA + 1-Organyl-2-lyso-sn-glycero-3-phosphocholine <=> CoA + 1-Radyl-2-acyl-sn-glycero-3-phosphocholine (R03438, EC 2.3.1.23). Catalysed by lysophosphatidylcholine acyltransferase / lyso-PAF acetyltransferase: 122549735, lpcat2.
  1-Radyl-2-acyl-sn-glycero-3-phosphocholine => 1-Organyl-2-lyso-sn-glycero-3-phosphocholine. 1-Radyl-2-acyl-sn-glycero-3-phosphocholine + H2O <=> 1-Organyl-2-lyso-sn-glycero-3-phosphocholine + Carboxylate (R07387, EC 3.1.1.4). Catalysed by secretory phospholipase A2: pla2g10, 122548778, pla2g1b, 122562488, 122562836, proca1, 122558063, 122541712, pla2g12b, 122542977; phospholipase B1, membrane-associated: si:dkey-177p2.18, plb1; cytosolic phospholipase A2: 122553857, 122554454; calcium-independent phospholipase A2: pla2g6; HRAS-like suppressor 3: 122545609, 122548189.
  2-Acyl-1-alkyl-sn-glycero-3-phosphate => 1-Alkyl-2-acylglycerol. 2-Acyl-1-alkyl-sn-glycero-3-phosphate + H2O <=> 1-Alkyl-2-acylglycerol + Orthophosphate (R04162, EC 3.1.3.4). Catalysed by phospholipid phosphatase: plpp3 (122554305), plpp1a (122549242), 122565378, 122552203.
  1-Alkyl-2-acylglycerol => 1-Alkyl-2-acylglycerophosphoethanolamine. CDP-ethanolamine + 1-Alkyl-2-acylglycerol <=> CMP + 1-Alkyl-2-acylglycerophosphoethanolamine (R06364, EC 2.7.8.1). Catalysed by ethanolaminephosphotransferase: selenoi; choline/ethanolamine phosphotransferase: 122563337.
  1-Alkyl-2-acylglycerophosphoethanolamine => O-1-Alk-1-enyl-2-acyl-sn-glycero-3-phosphoethanolamine. 1-Alkyl-2-acylglycerophosphoethanolamine + 2 Ferrocytochrome b5 + Oxygen + 2 H+ <=> O-1-Alk-1-enyl-2-acyl-sn-glycero-3-phosphoethanolamine + 2 Ferricytochrome b5 + 2 H2O (R04571, EC 1.14.19.77). Catalysed by plasmanylethanolamine desaturase: peds1a (122558404), 122560066.
  1-Alkyl-2-acylglycerol => 1-Radyl-2-acyl-sn-glycero-3-phosphocholine. 1-Alkyl-2-acylglycerol + CDP-choline <=> 1-Radyl-2-acyl-sn-glycero-3-phosphocholine + CMP (R07389, EC 2.7.8.2). Catalysed by diacylglycerol cholinephosphotransferase: 122559338; choline/ethanolamine phosphotransferase: 122563337.
  Acylglycerone phosphate => O-Alkylglycerone phosphate. Acylglycerone phosphate + Long-chain alcohol <=> O-Alkylglycerone phosphate + Long-chain acid anion (R04311, EC 2.5.1.26). Catalysed by alkyldihydroxyacetonephosphate synthase: agps (122551519).

[Compounds on the reference map, across all species]
sn-Glycero-3-phosphocholine; Plasmenylcholine; sn-Glycero-3-phosphoethanolamine; 2-Acetyl-1-alkyl-sn-glycero-3-phosphate; 1-Alkyl-sn-glycerol; 1-Alkyl-2-acylglycerol; Acylglycerone phosphate; 1-Alkenyl-2-acylglycerol; O-Alkylglycerone phosphate; 1-Alkyl-2-acetyl-sn-glycerol; 1-Alkyl-sn-glycero-3-phosphate; 1-Organyl-2-lyso-sn-glycero-3-phosphocholine; 1-O-Alkyl-2-acetyl-3-acyl-sn-glycerol; 1-Alkyl-2-acylglycerophosphoethanolamine; 1-(1-Alkenyl)-sn-glycero-3-phosphocholine; 2-Acetyl-1-alkyl-sn-glycero-3-phosphocholine; 1-(1-Alkenyl)-sn-glycero-3-phosphoethanolamine; O-1-Alk-1-enyl-2-acyl-sn-glycero-3-phosphoethanolamine; 1-Radyl-2-acyl-sn-glycero-3-phosphocholine; 2-Acyl-1-alkyl-sn-glycero-3-phosphate; 1-(1-Alkenyl)-sn-glycerol; 1-(1-Alkenyl)-sn-glycero-3-phosphate; 2-Acyl-1-(1-alkenyl)-sn-glycero-3-phosphate; Seminolipid; Galactosyl-1-alkyl-2-acylglycerol

[Modules complete in this genome]
  Sulfoglycolipids biosynthesis, ceramide/1-alkyl-2-acylglycerol => sulfatide/seminolipid (M00067)

[Related pathways]
  Glycerophospholipid metabolism
